SPACA1: predicted functional interactions
Reactome functional interaction network. Organism: Homo sapiens.

- SPACA1 has a predicted functional interaction (classifier score) with ZPBP2 (0.89).